EMBL GEMs Asaia astilbis JCM 15831: Histidine metabolism
Organism: Asaia astilbis JCM 15831
10 reactions and 9 genes.
The model file names no subsystems; reactions are grouped by the subsystem or pathway that their identifiers have in BiGG, VMH, KEGG or MetaCyc, so a group may be only a fragment of its pathway.

- ATP + Alpha-D-Ribose 5-phosphate ⇌ AMP + H+ + 5-Phospho-alpha-D-ribose 1-diphosphate in the cytosol. Phosphoribosylpyrophosphate synthetase (EC 2.7.6.1), encoded by WP_025823069.1.
- ATP + 5-Phospho-alpha-D-ribose 1-diphosphate → Diphosphate + 1-(5-Phosphoribosyl)-ATP in the cytosol. ATP phosphoribosyltransferase (EC 2.4.2.17), encoded by WP_025824366.1.
- H2O + 1-(5-Phosphoribosyl)-ATP → H+ + Diphosphate + 1-(5-Phosphoribosyl)-AMP in the cytosol. Phosphoribosyl-ATP pyrophosphatase (EC 3.6.1.31), encoded by WP_025824075.1 or WP_084490500.1.
- H2O + 1-(5-Phosphoribosyl)-AMP → 1-(5-Phosphoribosyl)-5-[(5-phosphoribosylamino)methylideneamino]imidazole-4-carboxamide in the cytosol. Phosphoribosyl-AMP cyclohydrolase (EC 3.5.4.19), encoded by WP_025824075.1.
- 1-(5-Phosphoribosyl)-5-[(5-phosphoribosylamino)methylideneamino]imidazole-4-carboxamide ⇌ 5-[(5-phospho-1-deoxyribulos-1-ylamino)methylideneamino]-1-(5-phosphoribosyl)imidazole-4-carboxamide in the cytosol. 1-(5-phosphoribosyl)-5-[(5-phosphoribosylamino)methylideneamino)imidazole-4-carboxamide isomerase (EC 5.3.1.16), no gene assigned.
- L-Glutamine + 5-[(5-phospho-1-deoxyribulos-1-ylamino)methylideneamino]-1-(5-phosphoribosyl)imidazole-4-carboxamide → 5-Amino-1-(5-Phospho-D-ribosyl)imidazole-4-carboxamide + D-erythro-1-(Imidazol-4-yl)glycerol 3-phosphate + L-Glutamate + H+ in the cytosol. Imidazole-glycerol-3-phosphate synthase (EC 4.1.3.-), encoded by WP_025822245.1.
- D-erythro-1-(Imidazol-4-yl)glycerol 3-phosphate → H2O + 3-(Imidazol-4-yl)-2-oxopropyl phosphate in the cytosol. Imidazoleglycerol-phosphate dehydratase (EC 4.2.1.19), encoded by WP_025822249.1.
- L-Glutamate + 3-(Imidazol-4-yl)-2-oxopropyl phosphate → 2-Oxoglutarate + L-Histidinol phosphate in the cytosol. Histidinol-phosphate transaminase (EC 2.6.1.9), encoded by WP_025823106.1 or WP_084490721.1.
- H2O + L-Histidinol phosphate → L-Histidinol + Phosphate in the cytosol. Histidinol-phosphatase (EC 3.1.3.15), encoded by WP_025824053.1.
- H2O + L-Histidinol + 2 NAD+ → 3 H+ + L-Histidine + 2 NADH in the cytosol. Histidinol dehydrogenase (EC 1.1.1.23), no gene assigned.

Genes: WP_025824366.1, WP_025824053.1, WP_025823106.1, WP_084490721.1, WP_025822245.1, WP_025822249.1, WP_025824075.1, WP_084490500.1, WP_025823069.1